Selenocysteinyl-tRNA(Sec) biosynthesis in Sulfurimonas lithotrophica

Class: Aminoacyl-tRNA biosynthesis. Proteins placed by automatic annotation (unreviewed entries).

Sub-pathway: L-seryl-tRNA(Sec) from L-serine and tRNA(Sec)
Step 1 of 1: serine--tRNA ligase (EC 6.1.1.11). Genes: serS (FJR48_01940, A0A5P8NYN5)
  tRNA(Sec) + L-serine + ATP = L-seryl-tRNA(Sec) + AMP + diphosphate + H(+) [RHEA:42580]
  tRNA(Ser) + L-serine + ATP = L-seryl-tRNA(Ser) + AMP + diphosphate + H(+) [RHEA:12292]
